7-cyano-7-deazaguanine biosynthesis in Gluconacetobacter azotocaptans

Class: Purine metabolism. Proteins placed by automatic annotation (unreviewed entries).

Member: 6-carboxytetrahydropterin synthase (EC 4.1.2.50). Genes: HLH34_16705 (A0A7W4PGG7)
  7,8-dihydroneopterin 3'-triphosphate + H2O = 6-carboxy-5,6,7,8-tetrahydropterin + triphosphate + acetaldehyde + 2 H(+) [RHEA:27966]
Member: 7-carboxy-7-deazaguanine synthase (EC 4.3.99.3). Genes: queE (HLH34_16695, A0A7W4PEP9)
  6-carboxy-5,6,7,8-tetrahydropterin + H(+) = 7-carboxy-7-carbaguanine + NH4(+) [RHEA:27974]
Member: 7-cyano-7-deazaguanine synthase (EC 6.3.4.20). Genes: queC (HLH34_16700, A0A7W4PF96)
  7-carboxy-7-carbaguanine + NH4(+) + 2 ATP = 7-cyano-7-carbaguanine + 2 AMP + 2 diphosphate + 2 H(+) [RHEA:27982]
